# Phenylalanine, tyrosine and tryptophan biosynthesis - Tropheryma whipplei Twist
KEGG pathway twh00400
Organism: Tropheryma whipplei Twist (Prokaryotes > Bacteria > Actinomycetota > Tropheryma)
Derived from the reference map by orthology, which does not show that the pathway is active here.
Class: Metabolism > Amino acid metabolism

## Shikimate pathway, phosphoenolpyruvate + erythrose-4P => chorismate (module M00022, partly present)
(1) Phosphoenolpyruvate + D-Erythrose 4-phosphate => 2-Dehydro-3-deoxy-D-arabino-heptonate 7-phosphate. Phosphoenolpyruvate + D-Erythrose 4-phosphate + H2O <=> 2-Dehydro-3-deoxy-D-arabino-heptonate 7-phosphate + Orthophosphate (R01826, EC 2.5.1.54). Catalysed by 3-deoxy-7-phosphoheptulonate synthase: TWT_215.
(2) 2-Dehydro-3-deoxy-D-arabino-heptonate 7-phosphate => 3-Dehydroquinate. 2-Dehydro-3-deoxy-D-arabino-heptonate 7-phosphate <=> 3-Dehydroquinate + Orthophosphate (R03083, EC 4.2.3.4). Catalysed by 3-dehydroquinate synthase: aroB (TWT_370).
(3) 3-Dehydroquinate <=> 3-Dehydroshikimate. 3-Dehydroquinate <=> 3-Dehydroshikimate + H2O (R03084, EC 4.2.1.10). Catalysed by 3-dehydroquinate dehydratase II: aroD (TWT_369).
(4) 3-Dehydroshikimate <=> Shikimate. Reaction R02413. No gene is listed for this step.
(5) Shikimate => Shikimate 3-phosphate. ATP + Shikimate <=> ADP + Shikimate 3-phosphate (R02412, EC 2.7.1.71). Catalysed by shikimate kinase: aroK (TWT_371).
(6) Shikimate 3-phosphate <=> 5-O-(1-Carboxyvinyl)-3-phosphoshikimate. Phosphoenolpyruvate + Shikimate 3-phosphate <=> Orthophosphate + 5-O-(1-Carboxyvinyl)-3-phosphoshikimate (R03460, EC 2.5.1.19). Catalysed by 3-phosphoshikimate 1-carboxyvinyltransferase: aroA (TWT_567).
(7) 5-O-(1-Carboxyvinyl)-3-phosphoshikimate => Chorismate. 5-O-(1-Carboxyvinyl)-3-phosphoshikimate <=> Chorismate + Orthophosphate (R01714, EC 4.2.3.5). Catalysed by chorismate synthase: aroF (TWT_372).

## Tyrosine biosynthesis, chorismate => HPP => tyrosine (module M00025, partly present)
(1) Chorismate <=> Prephenate (R01715, EC 5.4.99.5). Catalysed by chorismate mutase: TWT_793.
(2) Prephenate <=> 3-(4-Hydroxyphenyl)pyruvate. Prephenate + NAD+ <=> 3-(4-Hydroxyphenyl)pyruvate + CO2 + NADH + H+ (R01728, EC 1.3.1.12). Catalysed by prephenate dehydrogenase: tyrA (TWT_050).
(3) 3-(4-Hydroxyphenyl)pyruvate <=> L-Tyrosine. Reaction R00734. No gene is listed for this step.

## Further reactions
- Chorismate => Anthranilate. Chorismate + Ammonia <=> Anthranilate + Pyruvate + H2O (R00985, EC 4.1.3.27). Catalysed by anthranilate synthase component I: trpE (TWT_386).
- Chorismate => Anthranilate. Chorismate + L-Glutamine <=> Anthranilate + Pyruvate + L-Glutamate (R00986, EC 4.1.3.27). Catalysed by anthranilate synthase component I: trpE.
